A KEGG organism pathway
Organism: Thermococcus profundus (Prokaryotes > Archaea > Methanobacteriota > Thermococcus)
Projected from a reference pathway through KEGG orthologs, so not all of it need apply to this organism.

[Reactions]
  L-Asparagine => L-Aspartate. L-Asparagine + H2O <=> L-Aspartate + Ammonia (R00485, EC 3.5.1.1). Catalysed by L-asparaginase: A3L09_05760; L-asparaginase / beta-aspartyl-peptidase: A3L09_06735.
  Glycine <=> L-Serine. 5,10-Methylenetetrahydrofolate + Glycine + H2O <=> Tetrahydrofolate + L-Serine (R00945, EC 2.1.2.1). Catalysed by glycine hydroxymethyltransferase: A3L09_07345.

This pathway is Cyanoamino acid metabolism - Thermococcus profundus.
KEGG pathway tprf00460
Class: Metabolism > Metabolism of other amino acids
